Pathway: D-Amino acid metabolism - Acanthaster planci (crown-of-thorns starfish)
KEGG pathway aplc00470
Organism: Acanthaster planci (crown-of-thorns starfish) (Eukaryotes > Animals > other Deuterostomes > Echinoderms)
The steps and any description are KEGG's general ones. This genome's genes are matched to them by orthology.
Class: Metabolism > Metabolism of other amino acids

## Reactions
  D-Glutamine => D-Glutamate. D-Glutamine + H2O <=> D-Glutamate + Ammonia (R01579, EC 3.5.1.2). Catalysed by glutaminase: 110985761.
  D-Glutamate => 5-Oxo-D-proline. D-Glutamate <=> 5-Oxo-D-proline + H2O (R01583, EC 4.2.1.48). Catalysed by D-glutamate cyclase: LOC110976733 (110976733), LOC110976775 (110976775).
  L-Serine <=> D-Serine (R00589, EC 5.1.1.18). Catalysed by serine racemase: LOC110984840 (110984840), LOC110984861 (110984861).
  D-Cysteine => Pyruvate. D-Cysteine + H2O <=> Hydrogen sulfide + Ammonia + Pyruvate (R01874, EC 4.4.1.15). Catalysed by D-cysteine desulfhydrase: 110981011, 110981012.
